Organism: Maioricimonas rarisocia Mal4, genome GCF_007747795.1 (Planctomycetota); 10 of 14 orthologous groups of one pathway present.

- GlnS, Glutamyl-tRNA synthetase (COG0008; EC 6.1.1.17): Mal4_RS26425 (WP_145372310.1, 526 aa), Mal4_RS26485 (WP_145372322.1, 561 aa)
- HemA, Glutamyl-tRNA reductase (COG0373; EC 1.2.1.70): Mal4_RS12995 (WP_145369651.1, 426 aa)
- HemL, Glutamate-1-semialdehyde aminotransferase (COG0001; EC 5.4.3.8): Mal4_RS14045 (WP_145369839.1, 432 aa), Mal4_RS21660 (WP_145371231.1, 785 aa)
- HemB, Delta-aminolevulinic acid dehydratase (porphobilinogen synthase) (COG0113; EC 4.2.1.24): Mal4_RS16695 (WP_145370324.1, 331 aa)
- HemC, Porphobilinogen deaminase (COG0181; EC 2.5.1.61): Mal4_RS00905 (WP_197443970.1, 319 aa)
- HemD, Uroporphyrinogen-III synthase (COG1587; EC 4.2.1.75): Mal4_RS11185 (WP_231746772.1, 280 aa), Mal4_RS15220 (WP_145370059.1, 515 aa)
- HemE, Uroporphyrinogen-III decarboxylase (COG0407; EC 4.1.1.37): Mal4_RS21190 (WP_145371142.1, 348 aa)
- HemN, Coproporphyrinogen III oxidase, SAM-dependent (COG0635; EC 1.3.98.3): Mal4_RS00995 (WP_231746681.1, 382 aa), Mal4_RS28440 (WP_145372998.1, 436 aa)
- HemY, Protoporphyrinogen IX oxidase (COG1232; EC 1.3.3.4): Mal4_RS18015 (WP_145370561.1, 499 aa)
- HemH, Protoheme ferro-lyase (ferrochelatase) (COG0276; EC 4.99.1.1): Mal4_RS09330 (WP_145368571.1, 351 aa)
Not found in this genome: HemF (COG0408), FldA (COG0716), HemJ (COG1981), CysG2 (COG1648)

Pathway or system: Heme biosynthesis.
